Organism: Xenopus tropicalis

Inferred computationally, by protein orthology, from the curated human pathway; names of forms and residue numbers follow that pathway's proteins.

Steps in order:

Reaction 1: Activated FGFR3 binds PLCG1
Reaction: PLCG1 + Activated FGFR3 + PIP3 -> activated FGFR3:PLCG1
Location: plasma membrane
Where:
  Activated FGFR3 = any of Activated FGFR3b homodimer, Activated FGFR3c homodimer
  Activated FGFR3b homodimer = complex of 2 FGFR3b-binding FGFs, HS, 2 p-6Y-FGFR3b (fgfr3)
  FGFR3b-binding FGFs = any of FGF1, FGF8-1, FGF9
  HS = heparan sulfate
  p-6Y-FGFR3b (fgfr3): with O4'-phospho-L-tyrosine at 579, O4'-phospho-L-tyrosine at 649, O4'-phospho-L-tyrosine at 650, O4'-phospho-L-tyrosine at 726, O4'-phospho-L-tyrosine at 762, O4'-phospho-L-tyrosine at 772
  Activated FGFR3c homodimer = complex of 2 FGFR3c-binding FGFs, 2 p-6Y-FGFR3c (fgfr3), HS
  FGFR3c-binding FGFs = any of FGF1, FGF2(143-288), FGF4, FGF5-1, FGF8-1, FGF9, FGF16, fgf23.2 {O-(N-acetylamino)galactosyl-L-threonine at 178}
  p-6Y-FGFR3c (fgfr3): with O4'-phospho-L-tyrosine at 577, O4'-phospho-L-tyrosine at 647, O4'-phospho-L-tyrosine at 648, O4'-phospho-L-tyrosine at 724, O4'-phospho-L-tyrosine at 760, O4'-phospho-L-tyrosine at 770
  PIP3 = 1-phosphatidyl-1D-myo-inositol 3,4,5-trisphosphate(7-)
  activated FGFR3:PLCG1 = complex of PLCG1, PIP3, Activated FGFR3
References, PMID: 10652257, 9430633, 16844695, 1656221
Follows, from another pathway: Autocatalytic phosphorylation of FGFR3b; Autocatalytic phosphorylation of FGFR3c
Followed by: step 2

Reaction 2: Activated FGFR3 phosphorylates PLCG1
Reaction: activated FGFR3:PLCG1 [plasma membrane] + 4 ATP [cytosol] -> 4 ADP [cytosol] + activated FGFR3:p-4Y-PLCG1 [plasma membrane]
Catalysed by: activated FGFR3:PLCG1 [plasma membrane], protein tyrosine kinase activity (EC 2.7.10.2)
Where:
  activated FGFR3:p-4Y-PLCG1 = complex of phospho-plcg1 {O4'-phospho-L-tyrosine at 472, O4'-phospho-L-tyrosine at 771, O4'-phospho-L-tyrosine at 783, O4'-phospho-L-tyrosine at 1253}, Activated FGFR3
References, PMID: 10579907
Followed by: step 3

Reaction 3: p-4Y-PLCG1 dissociates from activated FGFR3
Reaction: activated FGFR3:p-4Y-PLCG1 -> phospho-plcg1 {O4'-phospho-L-tyrosine at 472, O4'-phospho-L-tyrosine at 771, O4'-phospho-L-tyrosine at 783, O4'-phospho-L-tyrosine at 1253} + Activated FGFR3
Location: plasma membrane
References, PMID: 10579907

Genes (10): fgf1, fgf16, fgf2, fgf23.2, fgf4, fgf5, fgf8, fgf9, fgfr3, plcg1

Name of the pathway: Phospholipase C-mediated cascade; FGFR3
Reactome R-XTR-5654227

Part of: Downstream signaling of activated FGFR3

References, PMID: 10579907, 15863030, 1656221